# Bacterial secretion system - Flavobacterium branchiophilum
KEGG pathway fbr03070
Organism: Flavobacterium branchiophilum (Prokaryotes > Bacteria > Bacteroidota > Flavobacterium)
Genes are placed on KEGG's reference pathway by orthology. The organism may not use every step.
Only part of this genome's gene assignments is listed here.
Class: Environmental Information Processing > Membrane transport

[Genes]
- secA (FBFL15_2045): preprotein translocase subunit SecA [K03070; EC 7.4.2.8]
- secE (FBFL15_0788): preprotein translocase subunit SecE [K03073]
- secG (FBFL15_1937): preprotein translocase subunit SecG [K03075]
- secY (FBFL15_2551): preprotein translocase subunit SecY [K03076]
- ffh (FBFL15_2338): signal recognition particle subunit SRP54 [K03106; EC 3.6.5.4]
- ftsY (FBFL15_2112): fused signal recognition particle receptor [K03110]
- tatC (FBFL15_1908): sec-independent protein translocase protein TatC [K03118]
- yajC (FBFL15_1836): preprotein translocase subunit YajC [K03210]
- oxaA (FBFL15_1339): YidC/Oxa1 family membrane protein insertase [K03217]
- secDF (FBFL15_1826): SecD/SecF fusion protein [K12257]
